Vitamin B12 metabolism in Peptoniphilus obesi ph1
Subsystem of AGORA2 Peptoniphilus obesi ph1, a genome-scale metabolic model of Peptoniphilus obesi ph1, version 2.01. It holds 6 reactions.
Reactions are grouped by the subsystem they have in other AGORA2 strains.

reaction | equation | compartment | EC | gene rule | PMID
CBIAT: Cobinamide adenyltransferase | ATP + Cobinamide + proton <=> Adenosyl cobinamide + triphosphate(5-) | cytoplasm | 2.5.1.17 | - | -
ADOCBIK: Adenosyl cobinamide kinase | Adenosyl cobinamide + ATP => Adenosyl cobinamide phosphate + ADP + proton | cytoplasm | 2.7.1.156 | - | -
ACBIPGT: Adenosyl cobinamide phosphate guanyltransferase | Adenosyl cobinamide phosphate + GTP + proton => Adenosine-GDP-cobinamide + Diphosphate | cytoplasm | 2.7.1.156 | - | -
ADOCBLS: Adenosylcobalamin 5-phosphate synthase | Adenosine-GDP-cobinamide + N1-(alpha-D-ribosyl)-5,6-dimethylbenzimidazole => Adenosylcobalamin + GMP + proton | cytoplasm | 3.1.3.73 | - | -
CPPPGO2: Oxygen Independent coproporphyrinogen-III oxidase | 2 S-Adenosyl-L-methionine + Coproporphyrinogen III => 2 Carbon dioxide + 2 5-Deoxyadenosine + 2 L-methionine + Protoporphyrinogen IX | cytoplasm | 1.3.99.22 | - | -
RZ5PP: alpha-ribazole 5-phosphate phosphatase | N1-(5-Phospho-alpha-D-ribosyl)-5,6-dimethylbenzimidazole + Water => hydrogenphosphate + N1-(alpha-D-ribosyl)-5,6-dimethylbenzimidazole | cytoplasm | 3.1.3.- | - | -